Organism: Listeria cornellensis FSL F6-0969. Proteins placed by automatic annotation (unreviewed entries).

Sub-pathway: AMP from IMP
Step 1 of 2: adenylosuccinate synthase (EC 6.3.4.4). Genes: purA (PCORN_14939, W7BKV3)
  IMP + L-aspartate + GTP = N(6)-(1,2-dicarboxyethyl)-AMP + GDP + phosphate + 2 H(+) [RHEA:15753]
Step 2 of 2: adenylosuccinate lyase (EC 4.3.2.2). Genes: PCORN_04018 (W7C3L8)
  N(6)-(1,2-dicarboxyethyl)-AMP = fumarate + AMP [RHEA:16853]
  (2S)-2-[5-amino-1-(5-phospho-beta-D-ribosyl)imidazole-4-carboxamido]succinate = 5-amino-1-(5-phospho-beta-D-ribosyl)imidazole-4-carboxamide + fumarate [RHEA:23920]

Pathway: AMP biosynthesis via de novo pathway (purine metabolism) in Listeria cornellensis FSL F6-0969.
